Glutathione biosynthesis in Pseudooceanicola albus

Class: Sulfur metabolism. Proteins placed by automatic annotation (unreviewed entries).

Sub-pathway: glutathione from L-cysteine and L-glutamate
Step 2 of 2: glutathione synthase (EC 6.3.2.3). Genes: gshB (GR170_09605, A0A6L7G3Z9)
  gamma-L-glutamyl-L-cysteine + glycine + ATP = glutathione + ADP + phosphate + H(+) [RHEA:13557]
